Pathway: Motor proteins - Kwoniella shivajii
KEGG pathway ksh04814
Organism: Kwoniella shivajii (Eukaryotes > Fungi > Basidiomycetes > Tremellomycetes)
Genes are placed on KEGG's reference pathway by orthology. The organism may not use every step.
Class: Cellular Processes > Cell motility

## Genes
IL334_006129 (87958259): (RefSeq) uncharacterized protein [K10413]
IL334_007063 (87959193): (RefSeq) uncharacterized protein [K10415]
IL334_000078 (87952209): (RefSeq) uncharacterized protein [K10416]
IL334_006262 (87958392): (RefSeq) uncharacterized protein [K10418]
IL334_004695 (87956826): (RefSeq) uncharacterized protein [K04648]
IL334_002471 (87954602): (RefSeq) uncharacterized protein [K10426]
IL334_003408 (87955539): (RefSeq) uncharacterized protein [K10427]
IL334_003986 (87956117): (RefSeq) uncharacterized protein [K10428]
IL334_003180 (87955311): (RefSeq) actin-2 [K16575]
IL334_006475 (87958605): (RefSeq) uncharacterized protein [K16576]
IL334_004279 (87956410): (RefSeq) uncharacterized protein [K10364]
IL334_004264 (87956395): (RefSeq) uncharacterized protein [K10365]
IL334_005335 (87957466): (RefSeq) uncharacterized protein [K16536]
IL334_004139 (87956270): (RefSeq) tubulin alpha-1A chain [K07374]
IL334_001154 (87953285): (RefSeq) beta-tubulin [K07375]
IL334_000721 (87952852): (RefSeq) tubulin gamma chain [K10389]
IL334_003854 (87955985): (RefSeq) uncharacterized protein [K10396; EC 5.6.1.3]
IL334_007716 (87959846): (RefSeq) uncharacterized protein [K10392]
IL334_005673 (87957803): (RefSeq) uncharacterized protein [K10398]
IL334_005180 (87957311): (RefSeq) uncharacterized protein [K10402]
IL334_003477 (87955608): (RefSeq) uncharacterized protein [K11498]
IL334_003707 (87955838): (RefSeq) uncharacterized protein [K11498]
IL334_004053 (87956184): (RefSeq) uncharacterized protein [K10403]
IL334_006032 (87958162): (RefSeq) uncharacterized protein [K10405; EC 5.6.1.4]
IL334_006034 (87958164): (RefSeq) uncharacterized protein [K10405; EC 5.6.1.4]
IL334_003561 (87955692): (RefSeq) myosin-1 [K10356]
IL334_001985 (87954116): (RefSeq) uncharacterized protein [K10357]
IL334_002688 (87954819): (RefSeq) uncharacterized protein [K10352]
IL334_005362 (87957493): (RefSeq) uncharacterized protein [K12757]
IL334_000111 (87952242): (RefSeq) actin [K05692]
IL334_005989 (87958119): (RefSeq) uncharacterized protein [K17945]
